1,4-dihydroxy-2-naphthoate biosynthesis in Salana multivorans

Class: Quinol/quinone metabolism. Proteins placed by automatic annotation (unreviewed entries).

Sub-pathway: 1,4-dihydroxy-2-naphthoate from chorismate
Step 2 of 7: 2-succinyl-5-enolpyruvyl-6-hydroxy-3-cyclohexene-1-carboxylic-acid synthase (EC 2.2.1.9). Genes: menD (EDD28_0657, A0A3N2D8H6)
  isochorismate + 2-oxoglutarate + H(+) = 5-enolpyruvoyl-6-hydroxy-2-succinyl-cyclohex-3-ene-1-carboxylate + CO2 [RHEA:25593]
Step 4 of 7: o-succinylbenzoate synthase (EC 4.2.1.113). Genes: menC (EDD28_0658, A0A3N2D9D9)
  (1R,6R)-6-hydroxy-2-succinyl-cyclohexa-2,4-diene-1-carboxylate = 2-succinylbenzoate + H2O [RHEA:10196]
Step 6 of 7: 1,4-dihydroxy-2-naphthoyl-CoA synthase (EC 4.1.3.36). Genes: menB (EDD28_0659, A0A3N2D8H0)
  2-succinylbenzoyl-CoA + H(+) = 1,4-dihydroxy-2-naphthoyl-CoA + H2O [RHEA:26562]
